Organism: Asparagus officinalis
Source: MapMan bin assignment (PLAZA 5.0)

NADP-dependent (1):
evm.TU.AsparagusV1_08.1854.V1.1

MapMan bin: Cellular respiration > glycolysis > cytosolic glycolysis > glyceraldehyde 3-phosphate dehydrogenase activities
Identifier: 2.1.1.4
Parent bin: Cellular respiration > glycolysis > cytosolic glycolysis
Child terms with annotated genes: Cellular respiration > glycolysis > cytosolic glycolysis > glyceraldehyde 3-phosphate dehydrogenase activities > NADP-dependent glyceraldehyde 3-phosphate dehydrogenase (1)
